Nitrate reduction (denitrification) in Ramlibacter tataouinensis

Class: Nitrogen metabolism. Proteins placed by automatic annotation (unreviewed entries).

Sub-pathway: dinitrogen from nitrate
Step 2 of 4: nitrite reductase (NO-forming) (EC 1.7.2.1). Genes: UC35_15055 (A0A127JVN0)
  nitric oxide + Fe(III)-[cytochrome c] + H2O = Fe(II)-[cytochrome c] + nitrite + 2 H(+) [RHEA:15233]
Step 4 of 4: nitrous-oxide reductase (EC 1.7.2.4). Genes: nosZ (UC35_01665, A0A127JPF5), UC35_04505 (A0A127JQP0)
  N2 + 2 Fe(III)-[cytochrome c] + H2O = nitrous oxide + 2 Fe(II)-[cytochrome c] + 2 H(+) [RHEA:43108]
